Dimethylallyl diphosphate biosynthesis in Rotaria magnacalcarata

Class: Isoprenoid biosynthesis. Proteins placed by automatic annotation (unreviewed entries).

Sub-pathway: dimethylallyl diphosphate from isopentenyl diphosphate
Step 1 of 1: isopentenyl-diphosphate Delta-isomerase (EC 5.3.3.2). Genes: OVN521_LOCUS11310 (A0A819JRT1)
  isopentenyl diphosphate = dimethylallyl diphosphate [RHEA:23284]
